Organism: Silvibacterium dinghuense. Proteins placed by automatic annotation (unreviewed entries).

Other members. Genes: ESZ00_19545 (A0A4Q1S857)

Pathway: UDP-alpha-D-xylose biosynthesis (nucleotide-sugar biosynthesis) in Silvibacterium dinghuense.
